2-O-alpha-Mannosyl-D-glycerate Degradation (SMP0646075, PW686420)

Organism: [Clostridium] innocuum 2959
Category: Metabolite Pathway / Metabolic
Propagated by homology from SMP0002108

Summary
2-O-α-Mannosyl-D-glycerate (MG; also named as Alpha-Mannosylglycerate) is an organic compound that will affect the osmosis in hyperthermophilic archaea and bacteria. In E.coli, 2-O-α-mannosyl-D-glycerate PTS permease (mngA) import MG into cell, and then phosphorylate MG to 2-O-(6-phospho-α-mannosyl)-D-glycerate by phosphocarrier protein HPr. 2-O-(6-phospho-α-mannosyl)-D-glycerate is converted to glyceric acid as well as mannose 6-phosphate by alpha-mannosidase mngB. Finally, glyceric acid is catalyzed to 2-Phospho-D-glyceric acid with ATP as energy source by Glycerate kinase 2. E.coli can't use MG as osmotic stress protection, but it can use MG as a carbon source.

Proteins
Glycerate kinase; Phosphocarrier protein HPr

Genes in the diagram
HMPREF1094_00630, HMPREF1094_02495, HMPREF1094_00342, HMPREF1094_01118

Compounds and other labels in the diagram
2(α-D-Mannosyl)-D-glycerate; 2-O-(6-Phospho-α-mannosyl)-D-glycerate; 2-Phospho-D-glyceric acid; Adenosine diphosphate; Adenosine triphosphate; Gluconeogenesis; Glyceric acid; Hydrogen Ion; L-Malic acid; Mannose 6-phosphate; Protein; Trehalose; Water

Reactions among these elements
1. Glyceric acid + Adenosine triphosphate => 2-Phospho-D-glyceric acid + Adenosine diphosphate + Hydrogen Ion; catalyst: glycerate kinase